Organism: Hydrocarboniclastica marina. Proteins placed by automatic annotation (unreviewed entries).

Sub-pathway: D-alanine from L-alanine
Step 1 of 1: alanine racemase (EC 5.1.1.1). Genes: alr (soil367_04210, A0A4P7XEC1)
  L-alanine = D-alanine [RHEA:20249]

Pathway: D-alanine biosynthesis (amino-acid biosynthesis) in Hydrocarboniclastica marina.
